Pathway: Glutathione metabolism - Sphingobacterium psychroaquaticum
KEGG pathway spsc00480
Organism: Sphingobacterium psychroaquaticum (Prokaryotes > Bacteria > Bacteroidota > Sphingobacterium)
Projected from a reference pathway through KEGG orthologs, so not all of it need apply to this organism.
Class: Metabolism > Metabolism of other amino acids

Reactions
  Glutathione => Glutathione disulfide. Hydrogen peroxide + 2 Glutathione <=> Glutathione disulfide + 2 H2O (R00274, EC 1.11.1.9). Catalysed by glutathione peroxidase: E2P86_10030, E2P86_13955.
  Glutathione => Cys-Gly + L-Glutamate. Glutathione + H2O <=> Cys-Gly + L-Glutamate (R00494, EC 3.4.19.13). Catalysed by gamma-glutamyltranspeptidase / glutathione hydrolase: ggt (E2P86_16115).
  Cys-Gly => Glycine + L-Cysteine. Cys-Gly + H2O <=> L-Cysteine + Glycine (R00899, EC 3.4.13.-). Catalysed by dipeptidase D: E2P86_10505.
  Glutathione + L-Amino acid => (5-L-Glutamyl)-L-amino acid + Cys-Gly. Glutathione + L-Amino acid <=> Cys-Gly + (5-L-Glutamyl)-L-amino acid (R01262, EC 2.3.2.2). Catalysed by gamma-glutamyltranspeptidase / glutathione hydrolase: ggt.
  R-S-Glutathione => R-S-Cysteinylglycine + L-Glutamate. R-S-Glutathione + H2O <=> R-S-Cysteinylglycine + L-Glutamate (R03916, EC 2.3.2.2). Catalysed by gamma-glutamyltranspeptidase / glutathione hydrolase: ggt.
  R-S-Cysteinylglycine => S-Substituted L-cysteine + Glycine. R-S-Cysteinylglycine + H2O <=> S-Substituted L-cysteine + Glycine (R04951, EC 3.4.13.-). Catalysed by dipeptidase D: E2P86_10505.
  NADP+ => NADPH. Isocitrate + NADP+ <=> 2-Oxoglutarate + CO2 + NADPH + H+ (R00267, EC 1.1.1.42). Catalysed by isocitrate dehydrogenase: E2P86_11985.

Compounds on the reference map, across all species
NADPH; NADP+; Acetyl-CoA; L-Glutamate; Glycine; Glutathione; Ascorbate; L-Ornithine; L-Cysteine; Glutathione disulfide; Putrescine; L-Amino acid; Spermidine; gamma-L-Glutamyl-L-cysteine; Spermine; RX; Cys-Gly; Cadaverine; 5-Oxoproline; Trypanothione; R-S-Glutathione; Trypanothione disulfide; Bis-gamma-glutamylcystine; (5-L-Glutamyl)-L-amino acid; Dehydroascorbate; S-Substituted L-cysteine; S-Substituted N-acetyl-L-cysteine; R-S-Cysteinylglycine; Glutathionylspermidine; Glutathionylspermine; Bis(glutathionyl)spermine; Bis(glutathionyl)spermine disulfide; Aminopropylcadaverine; Glutathionylaminopropylcadaverine; Homotrypanothione; Homotrypanothione disulfide; Tryparedoxin; Tryparedoxin disulfide

Related pathways
  Arginine biosynthesis; Alanine, aspartate and glutamate metabolism; Cysteine and methionine metabolism; Taurine and hypotaurine metabolism; Cyanoamino acid metabolism
